Organism: Geotrichum candidum. Proteins placed by automatic annotation (unreviewed entries).

Sub-pathway: dUMP from dCTP (dUTP route)
Step 2 of 2: dUTP diphosphatase (EC 3.6.1.23). Genes: BN980_GECA20s01539g (A0A0J9XJA3)
  dUTP + H2O = dUMP + diphosphate + H(+) [RHEA:10248]

Pathway: dUMP biosynthesis (pyrimidine metabolism) in Geotrichum candidum.
